A KEGG organism pathway
Organism: Pseudomonas lijiangensis (Prokaryotes > Bacteria > other Gammaproteobacteria > Pseudomonas)
Projected from a reference pathway through KEGG orthologs, so not all of it need apply to this organism.

## Genes
* mutS (KQP88_06240): DNA mismatch repair protein MutS [K03555]
* mutL (KQP88_02735): DNA mismatch repair endonuclease MutL [K03572]
* uvrD (KQP88_24690): DNA helicase II [K03657; EC 5.6.2.4]
* KQP88_05615: AAA family ATPase [K03657; EC 5.6.2.4]
* sbcB (KQP88_19505): exodeoxyribonuclease I [K01141; EC 3.1.11.1]
* xseA (KQP88_05585): exodeoxyribonuclease VII large subunit [K03601; EC 3.1.11.6]
* KQP88_21535: exodeoxyribonuclease VII small subunit [K03602; EC 3.1.11.6]
* recJ (KQP88_05820): single-stranded-DNA-specific exonuclease RecJ [K07462; EC 3.1.-.-]
* KQP88_21705: single-stranded DNA-binding protein [K03111]
* dnaE (KQP88_06150): DNA polymerase III subunit alpha [K02337; EC 2.7.7.7]
* dnaN (KQP88_00010): DNA polymerase III subunit beta [K02338; EC 2.7.7.7]
* dnaX (KQP88_07830): DNA polymerase III subunit gamma/tau [K02343; EC 2.7.7.7]
* holA (KQP88_21230): DNA polymerase III subunit delta [K02340; EC 2.7.7.7]
* KQP88_16470: DNA polymerase III subunit delta' [K02341; EC 2.7.7.7]
* dnaQ (KQP88_07555): DNA polymerase III subunit epsilon [K02342; EC 2.7.7.7]
* KQP88_20980: 3'-5' exonuclease [K02342; EC 2.7.7.7]
* KQP88_22830: 3'-5' exonuclease [K02342; EC 2.7.7.7]
* KQP88_04980: DNA polymerase III subunit chi [K02339; EC 2.7.7.7]
* ligB (KQP88_02350): NAD-dependent DNA ligase LigB [K01972; EC 6.5.1.2]
* ligA (KQP88_07755): NAD-dependent DNA ligase LigA [K01972; EC 6.5.1.2]

Name of this pathway: Mismatch repair - Pseudomonas lijiangensis
KEGG pathway plij03430
Class: Genetic Information Processing > Replication and repair
